Organism: Carpinus fangiana
Source: MapMan bin assignment (PLAZA 5.0)

Genes assigned to this bin (1):
- Cfa007201

MapMan bin: External stimuli response > symbiont > arbuscule branching > GRAS transcription factor (RAM1)
Identifier: 26.10.2.1
Parent bin: External stimuli response > symbiont > arbuscule branching
